DSCAM interactions

Organism: Danio rerio
Source: Reactome R-DRE-376172

Inferred computationally, by protein orthology, from the curated human pathway; names of forms and residue numbers follow that pathway's proteins.

PMID: 10925149, 18585357

Part of: Netrin-1 signaling

Steps:

Step 1: DSCAM/DSCAML1 homodimerization
2 dscamb => DSCAM/DSCAML1 homodimers
Takes place in: plasma membrane
Where:
  DSCAM/DSCAML1 homodimers = complex of 2 dscamb
PMID: 11453658, 10925149, 18216854, 18216855

Members (1): dscamb